Organism: Solilutibacter pythonis. Proteins placed by automatic annotation (unreviewed entries).

Sub-pathway: dimethylallyl diphosphate from (2E)-4-hydroxy-3-methylbutenyl diphosphate
Step 1 of 1: 4-hydroxy-3-methylbut-2-enyl diphosphate reductase (EC 1.17.7.4). Genes: ispH (EBB59_01665, A0A3M2HXI0)
  isopentenyl diphosphate + 2 oxidized [2Fe-2S]-[ferredoxin] + H2O = (2E)-4-hydroxy-3-methylbut-2-enyl diphosphate + 2 reduced [2Fe-2S]-[ferredoxin] + 2 H(+) [RHEA:24488]
  dimethylallyl diphosphate + 2 oxidized [2Fe-2S]-[ferredoxin] + H2O = (2E)-4-hydroxy-3-methylbut-2-enyl diphosphate + 2 reduced [2Fe-2S]-[ferredoxin] + 2 H(+) [RHEA:24825]

Pathway: dimethylallyl diphosphate biosynthesis (isoprenoid biosynthesis) in Solilutibacter pythonis.
